Chorismate biosynthesis in Pseudovirgaria hyperparasitica

Class: Metabolic intermediate biosynthesis. Proteins placed by automatic annotation (unreviewed entries).

Sub-pathway: chorismate from D-erythrose 4-phosphate and phosphoenolpyruvate
Step 1 of 7: 3-deoxy-7-phosphoheptulonate synthase (EC 2.5.1.54). Genes: EJ05DRAFT_478809 (A0A6A6VZ06)
  D-erythrose 4-phosphate + phosphoenolpyruvate + H2O = 7-phospho-2-dehydro-3-deoxy-D-arabino-heptonate + phosphate [RHEA:14717]
Step 6 of 7: 3-phosphoshikimate 1-carboxyvinyltransferase (EC 2.5.1.19); 3-dehydroquinate synthase (EC 4.2.3.4); 3-dehydroquinate dehydratase (EC 4.2.1.10); shikimate dehydrogenase (NADP(+)) (EC 1.1.1.25); shikimate kinase (EC 2.7.1.71). Genes: EJ05DRAFT_514844 (A0A6A6VU94)
  3-phosphoshikimate + phosphoenolpyruvate = 5-O-(1-carboxyvinyl)-3-phosphoshikimate + phosphate [RHEA:21256]
  7-phospho-2-dehydro-3-deoxy-D-arabino-heptonate = 3-dehydroquinate + phosphate [RHEA:21968]
  3-dehydroquinate = 3-dehydroshikimate + H2O [RHEA:21096]
  shikimate + NADP(+) = 3-dehydroshikimate + NADPH + H(+) [RHEA:17737]
  shikimate + ATP = 3-phosphoshikimate + ADP + H(+) [RHEA:13121]
Step 7 of 7: chorismate synthase (EC 4.2.3.5). Genes: EJ05DRAFT_498684 (A0A6A6W9E0)
  5-O-(1-carboxyvinyl)-3-phosphoshikimate = chorismate + phosphate [RHEA:21020]
